Trichocladium griseum var. thermoidea UFV (Humgr1)

Carbohydrate-active enzymes of this genome, by CAZy family (JGI protein ids).
Taxonomy ID: 5528
Lineage: cellular organisms; Eukaryota; Opisthokonta; Fungi; Dikarya; Ascomycota; saccharomyceta; Pezizomycotina; leotiomyceta; sordariomyceta; Sordariomycetes; Sordariomycetidae; Sordariales; Chaetomiaceae; Trichocladium; Trichocladium griseum; [Humicola] grisea var. thermoidea
PMID: 34523973
Glycoside Hydrolases (GH) in 159 proteins; GlycosylTransferases (GT) in 78 proteins; Polysaccharide Lyases (PL) in 4 proteins; Carbohydrate Esterases (CE) in 21 proteins; Auxiliary Activitys (AA) in 60 proteins; Carbohydrate-Binding Modules (CBM) in 64 proteins

GH1
  6823
GH2
  5423
  1200
  2082
  3011
GH3
  8598
  4139
  7879
  4893
  7432
  1013
  3346
  5378
GH5
  2398
  1777
  6744
  1272
  3334
GH5+AA9
  2977
GH6
  4479
  5066
GH6+CBM1
  4760
GH7
  5132
  1221
  1201
  5985
GH7+CBM1
  4837
GH10
  6564
  4239
  7880
  5028
  7991
GH10+CBM1
  7620
GH11
  4508
  2424
  7583
  2429
GH12
  4157
  2288
GH13
  2253
  3512
  6726
GH13+GH133
  3768
GH13+GT5
  2254
GH15
  3603
GH15+CBM20
  4412
GH16
  3401
  6919
  7736
  7364
  3362
  1357
  789
  3561
  5000
  4052
  5561
GH17
  1192
  3551
  6669
GH18
  1650
  4744
  5294
  1068
  1567
  1387
  2508
  5308
GH18+CBM50
  6141
GH20
  5774
GH30
  7029
GH31
  1496
  5338
  4707
  839
  1586
GH35
  8035
GH36
  5351
GH37
  5159
  7888
GH38
  3988
GH43
  783
  2280
  3471
GH43+CBM35
  4751
GH43+CBM42
  4257
GH43+CBM91
  4861
  6655
  7994
  4860
GH45
  3639
GH45+CBM1
  4993
GH47
  3632
  5728
  8039
  548
  798
  5618
  2396
GH51
  3176
GH53
  6423
GH55
  3376
  2957
  5272
  7529
  4182
  4109
GH62
  8646
  4256
GH62+CBM1
  4985
GH63
  7835
GH67
  1616
GH71
  1750
GH72
  538
  3222
GH72+CBM43
  8000
GH74+CBM1
  762
GH75
  637
  2160
GH76
  7173
  2467
  7753
  7252
  2263
  7656
GH79
  8679
GH81
  792
GH92
  7514
GH93
  1771
GH94
  1550
GH115
  4168
  8640
GH125
  5599
  377
GH128
  7101
  4859
  8335
GH131+CBM1
  3277
GH132
  414
  6443
GH152
  8519
GH154
  1135
GHnc
  4616
  3868
  2046
  8196
GT1
  3021
  6007
  3241
  2578
  5038
  3889
GT2
  3553
  23
  2051
  1409
  7119
  7637
  109
  15
  183
  22
  4158
  2189
GT3
  6386
GT4
  3258
  1561
  3214
  2871
  2686
GT8
  1663
GT15
  1056
  7414
  6605
GT17
  3945
GT20
  1614
  7567
  5433
GT21
  8086
GT22
  6869
  5827
  641
  3882
GT24
  3052
GT31
  2233
  2465
GT32
  4188
  8114
  656
  8061
  8501
  5201
GT33
  520
GT34
  8409
  3542
GT35
  7205
GT39
  8349
  3533
  3457
GT41
  925
GT48
  8715
GT50
  2523
GT55
  6579
GT57
  5756
GT58
  681
GT59
  7316
GT62
  363
  5594
  4618
GT66
  6467
GT69
  654
GT71
  1587
GT76
  764
GT90
  6790
  7639
  5295
  3183
  3043
GTnc
  5024
  3402
  7638
  7882
  8113
PL1
  536
PL3+GH55
  2979
PL4
  1991
PL20
  5082
CE1
  4718
  3180
CE1+CBM1
  1552
  3240
CE3
  5122
CE3+CBM1
  1996
CE4
  6681
  1527
CE5
  586
  2873
CE5+CBM1
  7616
CE5+CE5
  584
CE8
  7365
CE9
  7433
CE12
  3407
CE15
  8658
CE16
  7254
CEnc
  8427
AA1
  1458
  8537
AA2
  5733
AA3
  2088
  5206
  6237
  4212
  2533
  2433
  4870
  2932
  8573
  2507
AA5
  5716
AA6
  5363
AA7
  7992
  5112
  7603
AA8
  3438
  5965
  1993
AA8+AA3
  5074
AA8+AA3+CBM1
  4102
AA9
  454
  7588
  767
  8031
  4668
  2202
  4498
  4160
  2750
  3047
  4281
  6291
  2749
  8677
  1320
  8130
  4170
  1589
  8655
  8115
AA9+CBM1
  4134
  1669
  2349
  8117
  1199
  3433
AA11
  3192
  5416
  8069
AA12
  730
  8706
  2946
AA13+CBM20
  3335
AA16
  5966
CBM1
  4192
CBM1+CE15
  5917
CBM1+CE16
  1546
CBM1+GH10
  4863
CBM1+GH5
  5459
CBM1+GH6
  5925
CBM18
  8661
CBM18+CBM18+CBM18
  3349
CBM18+CBM18+GH18
  2856
  3017
CBM18+CE4+CBM18
  7052
CBM18+GH16
  6601
CBM20
  3513
CBM21
  4293
CBM35+GH26
  5371
CBM48
  4941
  7904
CBM48+GH13
  8253
CBM50
  4495
  283
CBM50+CBM18+CBM50
  7393
CBM50+CBM50
  2857
CBM50+CBM50+CBM18+GH18
  5075
  4757
CBM50+CBM50+CBM50
  5077
CBM50+CBM50+CBM50+CBM18+GH18+CBM24
  3537
CBM50+CBM50+CBM50+CBM50
  2859
CBM50+CBM50+CBM50+CBM50+CBM50+CBM50+CBM50
  3016
CBM52
  7321
  6692
CBMnc
  574